GMP biosynthesis via salvage pathway in Poseidonocella pacifica

Class: Purine metabolism. Proteins placed by automatic annotation (unreviewed entries).

Sub-pathway: GMP from guanine
Step 1 of 1: hypoxanthine phosphoribosyltransferase (EC 2.4.2.8); xanthine phosphoribosyltransferase (EC 2.4.2.22). Genes: gpt (SAMN05421688_0557, A0A1I0VDU6)
  GMP + diphosphate = guanine + 5-phospho-alpha-D-ribose 1-diphosphate [RHEA:25424]
  IMP + diphosphate = hypoxanthine + 5-phospho-alpha-D-ribose 1-diphosphate [RHEA:17973]
  XMP + diphosphate = xanthine + 5-phospho-alpha-D-ribose 1-diphosphate [RHEA:10800]
